# DNA damage response > nucleotide excision repair (NER) > XPF-ERCC1 DNA repair endonuclease complex > endonuclease component XPF

Organism: Glycine max
Source: MapMan bin assignment (MapMan store resource 533)

Genes assigned to this bin (2):
- glyma.01g204500
- LOC100812359 (DNA repair endonuclease UVH1)

Identifier: 14.6.4.1
Parent bin: DNA damage response > nucleotide excision repair (NER) > XPF-ERCC1 DNA repair endonuclease complex
